A KEGG organism pathway
Organism: Streptomyces laculatispora (Prokaryotes > Bacteria > Actinomycetota > Streptomyces)
The steps and any description are KEGG's general ones. This genome's genes are matched to them by orthology.
Only part of this genome's gene assignments is listed here.

Reactions:
* 3-Cyano-L-alanine => gamma-Glutamyl-beta-cyanoalanine. 3-Cyano-L-alanine + L-Glutamate <=> gamma-Glutamyl-beta-cyanoalanine + H2O (R03970, EC 2.3.2.2). Catalysed by gamma-glutamyltranspeptidase / glutathione hydrolase: P8A22_34770.
* 3-Aminopropiononitrile => gamma-Glutamyl-beta-aminopropiononitrile. 3-Aminopropiononitrile + L-Glutamate <=> gamma-Glutamyl-beta-aminopropiononitrile + H2O (R03971, EC 2.3.2.2). Catalysed by gamma-glutamyltranspeptidase / glutathione hydrolase: P8A22_34770.
* Dhurrin => (S)-4-Hydroxymandelonitrile. Dhurrin + H2O <=> (S)-4-Hydroxymandelonitrile + beta-D-Glucose (R10035, EC 3.2.1.21). Catalysed by beta-glucosidase: P8A22_01925, P8A22_02660, P8A22_03210, P8A22_06975, P8A22_08075, P8A22_10890, P8A22_27080; beta-glucosidase: P8A22_03245, P8A22_07480, P8A22_10895, P8A22_13505, P8A22_25345.
* Glycine <=> L-Serine. 5,10-Methylenetetrahydrofolate + Glycine + H2O <=> Tetrahydrofolate + L-Serine (R00945, EC 2.1.2.1). Catalysed by glycine hydroxymethyltransferase: glyA (P8A22_11260), glyA (P8A22_11975).
* Prunasin => Mandelonitrile. Prunasin + H2O <=> Mandelonitrile + D-Glucose (R02558, EC 3.2.1.21). Catalysed by beta-glucosidase: P8A22_01925, P8A22_02660, P8A22_03210, P8A22_06975, P8A22_08075, P8A22_10890, P8A22_27080; beta-glucosidase: P8A22_03245, P8A22_07480, P8A22_10895, P8A22_13505, P8A22_25345.
* Amygdalin => Prunasin. Prunasin + D-Glucose <=> Amygdalin + H2O (R02985, EC 3.2.1.21). Catalysed by beta-glucosidase: P8A22_01925, P8A22_02660, P8A22_03210, P8A22_06975, P8A22_08075, P8A22_10890, P8A22_27080; beta-glucosidase: P8A22_03245, P8A22_07480, P8A22_10895, P8A22_13505, P8A22_25345.
* Lotaustralin => (2R)-2-Hydroxy-2-methylbutanenitrile. Lotaustralin + H2O <=> (2R)-2-Hydroxy-2-methylbutanenitrile + beta-D-Glucose (R10039, EC 3.2.1.21). Catalysed by beta-glucosidase: P8A22_01925, P8A22_02660, P8A22_03210, P8A22_06975, P8A22_08075, P8A22_10890, P8A22_27080; beta-glucosidase: P8A22_03245, P8A22_07480, P8A22_10895, P8A22_13505, P8A22_25345.
* Linamarin => Acetone cyanohydrin. Linamarin + H2O <=> Acetone cyanohydrin + beta-D-Glucose (R10040, EC 3.2.1.21). Catalysed by beta-glucosidase: P8A22_01925, P8A22_02660, P8A22_03210, P8A22_06975, P8A22_08075, P8A22_10890, P8A22_27080; beta-glucosidase: P8A22_03245, P8A22_07480, P8A22_10895, P8A22_13505, P8A22_25345.

The pathway described above: Cyanoamino acid metabolism - Streptomyces laculatispora
KEGG pathway slai00460
Class: Metabolism > Metabolism of other amino acids
